Cell cycle organisation > cell cycle control > cyclin-dependent regulation > cyclin-dependent protein kinase complex
Triticum aestivum, MapMan bin assignment (PLAZA 5.0)

Identifier: 13.1.1.2
Parent bin: Cell cycle organisation > cell cycle control > cyclin-dependent regulation
Child terms with annotated genes: Cell cycle organisation > cell cycle control > cyclin-dependent regulation > cyclin-dependent protein kinase complex > catalytic component CDKA (4); Cell cycle organisation > cell cycle control > cyclin-dependent regulation > cyclin-dependent protein kinase complex > catalytic component CDKB (9); Cell cycle organisation > cell cycle control > cyclin-dependent regulation > cyclin-dependent protein kinase complex > catalytic component CDKC (5); Cell cycle organisation > cell cycle control > cyclin-dependent regulation > cyclin-dependent protein kinase complex > catalytic component CDKD (3); Cell cycle organisation > cell cycle control > cyclin-dependent regulation > cyclin-dependent protein kinase complex > catalytic component CDKF (3); Cell cycle organisation > cell cycle control > cyclin-dependent regulation > cyclin-dependent protein kinase complex > catalytic component CDKG (6); Cell cycle organisation > cell cycle control > cyclin-dependent regulation > cyclin-dependent protein kinase complex > scaffolding component CKS (2)

Cell cycle organisation > cell cycle control > cyclin-dependent regulation > cyclin-dependent protein kinase complex > catalytic component CDKA (4):
LOC123093815 LOC123099045 LOC123135954 LOC543229

Cell cycle organisation > cell cycle control > cyclin-dependent regulation > cyclin-dependent protein kinase complex > catalytic component CDKB (9):
LOC123086437, LOC123091558, LOC123096513, LOC123103149, LOC123111339, LOC123120386, LOC123151288, LOC123156555, LOC123167375

Cell cycle organisation > cell cycle control > cyclin-dependent regulation > cyclin-dependent protein kinase complex > catalytic component CDKC (5):
- LOC123054333 (cyclin-dependent kinase C-2)
- LOC123072591 (cyclin-dependent kinase C-2)
- LOC123131077 (cyclin-dependent kinase C-2)
- LOC123181876 (cyclin-dependent kinase C-2)
- TraesCS3A03G1170300

Cell cycle organisation > cell cycle control > cyclin-dependent regulation > cyclin-dependent protein kinase complex > catalytic component CDKD (3):
LOC123181894 LOC123131446 LOC123054497

Cell cycle organisation > cell cycle control > cyclin-dependent regulation > cyclin-dependent protein kinase complex > catalytic component CDKF (3):
- LOC123147864 (cyclin-dependent kinase F-1)
- LOC123157463 (cyclin-dependent kinase F-1)
- LOC123165853 (cyclin-dependent kinase F-1)

Cell cycle organisation > cell cycle control > cyclin-dependent regulation > cyclin-dependent protein kinase complex > catalytic component CDKG (6):
- LOC123189590 (cyclin-dependent kinase G-2)
- LOC123053717 (cyclin-dependent kinase G-2)
- LOC123045829 (cyclin-dependent kinase G-2)
- LOC123144736 (cyclin-dependent kinase G-1)
- LOC123137392 (cyclin-dependent kinase G-1)
- LOC123127629 (cyclin-dependent kinase G-1)

Cell cycle organisation > cell cycle control > cyclin-dependent regulation > cyclin-dependent protein kinase complex > scaffolding component CKS (2):
LOC123083123, LOC543041
